Biotin biosynthesis in Klebsiella pneumoniae IS43

Class: Cofactor biosynthesis. Proteins placed by automatic annotation (unreviewed entries).

Sub-pathway: biotin from 7,8-diaminononanoate
Step 2 of 2: biotin synthase (EC 2.8.1.6). Genes: bioB (W1DLV4)
  (4R,5S)-dethiobiotin + (sulfur carrier)-SH + 2 reduced [2Fe-2S]-[ferredoxin] + 2 S-adenosyl-L-methionine = (sulfur carrier)-H + biotin + 2 5'-deoxyadenosine + 2 L-methionine + 2 oxidized [2Fe-2S]-[ferredoxin] [RHEA:22060]

Not placed at a step:
Member: enoyl-[acyl-carrier-protein] reductase (NADH) (EC 1.3.1.9). Genes: W1DLE1
  a 2,3-saturated acyl-[ACP] + NAD(+) = a (2E)-enoyl-[ACP] + NADH + H(+) [RHEA:10240]
Other members. Genes: W1DTI7
